Oxidoreductases: acting on CH or CH2 groups (EC 1.17) in the metabolic network rhea_KORVE of Koribacter versatilis (strain Ellin345)

- (E)-4-hydroxy-3-methylbut-2-enyl-diphosphate synthase (flavodoxin): reduced [flavodoxin] + 2-C-methyl-D-erythritol 2,4-cyclic diphosphate <=> oxidized [flavodoxin] + (2E)-4-hydroxy-3-methylbut-2-enyl diphosphate + H2O [generic compartment 1]. Genes: Acid345_1423. EC 1.17.7.3
